A KEGG organism pathway
Organism: Clostridium septicum (Prokaryotes > Bacteria > Clostridia > Clostridium)
Projected from a reference pathway through KEGG orthologs, so not all of it need apply to this organism.

Reaction sequence 1 (genes listed for only part of it)
(1) L-Aspartate => Iminoaspartate. Reaction R00481 or R07410 or R07407. No gene is listed for this step.
(2) Iminoaspartate => Quinolinate. Quinolinate + 2 H2O + Orthophosphate <=> Iminoaspartate + Glycerone phosphate (R04292, EC 2.5.1.72). Catalysed by quinolinate synthase: CP523_02390.
(3) Quinolinate => Nicotinate D-ribonucleotide. Reaction R03348. No gene is listed for this step.
(4) Nicotinate D-ribonucleotide <=> Deamino-NAD+. ATP + Nicotinate D-ribonucleotide <=> Diphosphate + Deamino-NAD+ (R03005, EC 2.7.7.18). Catalysed by nicotinate-nucleotide adenylyltransferase: CP523_10675.
(5) Deamino-NAD+ => NAD+. ATP + Deamino-NAD+ + L-Glutamine + H2O <=> AMP + Diphosphate + NAD+ + L-Glutamate (R00257, EC 6.3.5.1). Catalysed by NAD+ synthase (glutamine-hydrolysing): CP523_01830.

Further reactions
* Nicotinate D-ribonucleotide <=> Nicotinate. Nicotinate D-ribonucleotide + Diphosphate + ADP + Orthophosphate <=> Nicotinate + 5-Phospho-alpha-D-ribose 1-diphosphate + ATP + H2O + H+ (R01724, EC 6.3.4.21). Catalysed by nicotinate phosphoribosyltransferase: CP523_00230.
* Nicotinate D-ribonucleotide => Nicotinate D-ribonucleoside. Nicotinate D-ribonucleotide + H2O <=> Nicotinate D-ribonucleoside + Orthophosphate (R03346, EC 3.1.3.5). Catalysed by 2',3'-cyclic-nucleotide 2'-phosphodiesterase / 3'-nucleotidase / 5'-nucleotidase: CP523_12975, CP523_14055.
* Nicotinate D-ribonucleoside <=> Nicotinate. Nicotinate D-ribonucleoside + Orthophosphate <=> Nicotinate + alpha-D-Ribose 1-phosphate + H+ (R02295, EC 2.4.2.1). Catalysed by purine-nucleoside phosphorylase: CP523_08475; purine-nucleoside phosphorylase: deoD (CP523_14435).
* Deamino-NAD+ => Nicotinate D-ribonucleotide. Deamino-NAD+ + H2O <=> AMP + Nicotinate D-ribonucleotide (R03004, EC 3.6.1.22). Catalysed by NAD+ diphosphatase: CP523_06105, CP523_12285.
* NAD+ => Nicotinamide D-ribonucleotide. NAD+ + H2O <=> AMP + Nicotinamide D-ribonucleotide (R00103, EC 3.6.1.22). Catalysed by NAD+ diphosphatase: CP523_06105, CP523_12285.
* Nicotinamide D-ribonucleotide <=> NAD+. ATP + Nicotinamide D-ribonucleotide <=> Diphosphate + NAD+ (R00137, EC 2.7.7.18). Catalysed by nicotinate-nucleotide adenylyltransferase: CP523_10675.
* NAD+ => NADP+. ATP + NAD+ <=> ADP + NADP+ (R00104, EC 2.7.1.23). Catalysed by NAD+ kinase: CP523_15090.
* NAD+ => Nicotinamide. NAD+ + Histone N6-acetyl-L-lysine + H2O <=> Nicotinamide + Histone-L-lysine + O-Acetyl-ADP-ribose + H+ (R10633, EC 2.3.1.286). Catalysed by NAD-dependent protein deacetylase/lipoamidase: CP523_09385.
* NAD+ => Nicotinamide. NAD+ + Protein N6-acetyl-L-lysine + H2O <=> Nicotinamide + Protein lysine + O-Acetyl-ADP-ribose + H+ (R10634, EC 2.3.1.286). Catalysed by NAD-dependent protein deacetylase/lipoamidase: CP523_09385.
* Nicotinamide D-ribonucleotide => Nicotinamide-beta-riboside. Nicotinamide D-ribonucleotide + H2O <=> Nicotinamide-beta-riboside + Orthophosphate (R02323, EC 3.1.3.5). Catalysed by 2',3'-cyclic-nucleotide 2'-phosphodiesterase / 3'-nucleotidase / 5'-nucleotidase: CP523_12975, CP523_14055.
* Nicotinamide-beta-riboside <=> Nicotinamide. Nicotinamide-beta-riboside + Orthophosphate <=> Nicotinamide + alpha-D-Ribose 1-phosphate (R02294, EC 2.4.2.1). Catalysed by purine-nucleoside phosphorylase: CP523_08475; purine-nucleoside phosphorylase: deoD.

The pathway described above: Nicotinate and nicotinamide metabolism - Clostridium septicum
KEGG pathway csep00760
Class: Metabolism > Metabolism of cofactors and vitamins
